MapMan bin: Carbohydrate metabolism > nucleotide sugar biosynthesis
Species: Dioscorea dumetorum
Database: MapMan bin assignment (PLAZA 5.0)
Identifier: 3.13
Parent bin: Carbohydrate metabolism
Child terms with annotated genes: Carbohydrate metabolism > nucleotide sugar biosynthesis > GDP-D-mannose biosynthesis (14); Carbohydrate metabolism > nucleotide sugar biosynthesis > GDP-L-fucose biosynthesis (4); Carbohydrate metabolism > nucleotide sugar biosynthesis > UDP-D-glucuronic acid biosynthesis (14); Carbohydrate metabolism > nucleotide sugar biosynthesis > UDP-D-galacturonic acid biosynthesis (11); Carbohydrate metabolism > nucleotide sugar biosynthesis > UDP-D-xylose biosynthesis (12); Carbohydrate metabolism > nucleotide sugar biosynthesis > nucleotide rhamnose biosynthesis (6); Carbohydrate metabolism > nucleotide sugar biosynthesis > UDP-L-arabinose biosynthesis (21); Carbohydrate metabolism > nucleotide sugar biosynthesis > UDP-D-glucose 4-epimerase (7); Carbohydrate metabolism > nucleotide sugar biosynthesis > UDP-N-acetylglucosamine biosynthesis (12)

Carbohydrate metabolism > nucleotide sugar biosynthesis > GDP-D-mannose biosynthesis (14):
DDU059G0118, DDU059G0337, DDU059G0381, DDU169G0015, DDU171G0046, DDU256G0420, DDU389G0082, DDU550G0400, DDU565G0024, DDU578G0004, DDU602G0027, DDU659G0004, DDU681G0095, DDU743G0134

Carbohydrate metabolism > nucleotide sugar biosynthesis > GDP-L-fucose biosynthesis (4):
DDU102G0289, DDU407G0750, DDU613G0093, DDU646G0004

Carbohydrate metabolism > nucleotide sugar biosynthesis > UDP-D-glucuronic acid biosynthesis (14):
DDU095G0012, DDU274G0533, DDU314G0156, DDU386G0001, DDU389G0061, DDU506G0150, DDU556G0995, DDU565G0051, DDU743G0036, DDU787G0015, DDU791G0040, DDU801G0455, DDU884G0007, DDU890G0016

Carbohydrate metabolism > nucleotide sugar biosynthesis > UDP-D-galacturonic acid biosynthesis (11):
DDU164G0013 DDU613G0384 DDU850G0003 DDU424G0012 DDU250G0003 DDU506G0081 DDU845G0035 DDU879G0140 DDU613G0540 DDU251G0006 DDU469G0279

Carbohydrate metabolism > nucleotide sugar biosynthesis > UDP-D-xylose biosynthesis (12):
DDU137G0027, DDU151G0025, DDU524G0303, DDU550G0157, DDU550G0897, DDU556G0379, DDU739G0057, DDU743G0091, DDU815G0015, DDU847G0009, DDU857G0016, DDU857G0037

Carbohydrate metabolism > nucleotide sugar biosynthesis > nucleotide rhamnose biosynthesis (6):
DDU059G0262, DDU063G0010, DDU314G0234, DDU469G0126, DDU556G0295, DDU579G0005

Carbohydrate metabolism > nucleotide sugar biosynthesis > UDP-L-arabinose biosynthesis (21):
- DDU218G0010
- DDU272G0297
- DDU858G0007
- DDU518G0072
- DDU801G0168
- DDU518G0026
- DDU565G0091
- DDU220G0018
- DDU518G0061
- DDU407G0289
- DDU565G0268
- DDU219G0031
- DDU029G0016
- DDU757G0008
- DDU879G0159
- DDU355G0003
- DDU500G0146
- DDU791G0038
- DDU407G0201
- DDU479G0256
- DDU565G0250

Carbohydrate metabolism > nucleotide sugar biosynthesis > UDP-D-glucose 4-epimerase (7):
DDU102G0136, DDU556G1151, DDU118G0010, DDU785G0007, DDU176G0001, DDU521G0238, DDU175G0008

Carbohydrate metabolism > nucleotide sugar biosynthesis > UDP-N-acetylglucosamine biosynthesis (12):
DDU251G0015, DDU888G0118, DDU693G0612, DDU871G0016, DDU565G0374, DDU272G0327, DDU477G0312, DDU871G0002, DDU479G0160, DDU250G0005, DDU888G0010, DDU613G0305
